Pathway: Sulfur relay system - Budorcas taxicolor (takin)
KEGG pathway btax04122
Organism: Budorcas taxicolor (takin) (Eukaryotes > Animals > Mammals > Artiodactyla)
Genes are placed on KEGG's reference pathway by orthology. The organism may not use every step.
Class: Genetic Information Processing > Folding, sorting and degradation

Interactions and regulation (reference wiring, genes placed by orthology):
  NFS1 activates MPST/TST.
  MPST/TST activates MOCS3.
  CTU1/128063528 [CTU1] activates CTU2.
  NFS1 activates MOCS3.
  URM1 activates MOCS3.
  MOCS2/128057688 [MOCS2B] binds MOCS3.

Genes:
  MPST (128047685): 3-mercaptopyruvate sulfurtransferase isoform X1 [K01011; EC 2.8.1.1, 2.8.1.2]
  TST (128047996): thiosulfate sulfurtransferase [K01011; EC 2.8.1.1, 2.8.1.2]
  128057688: molybdopterin synthase catalytic subunit-like [K03635; EC 2.8.1.12]
  MOCS2 (128066137): molybdopterin synthase catalytic subunit [K03635; EC 2.8.1.12]
  NFS1 (128058298): cysteine desulfurase [K04487; EC 2.8.1.7]
  MOCS3 (128058449): adenylyltransferase and sulfurtransferase MOCS3 [K11996; EC 2.7.7.80, 2.8.1.11]
  URM1 (128055793): ubiquitin related modifier 1 [K12161]
  CTU1 (128063365): cytoplasmic tRNA 2-thiolation protein 1 [K14168; EC 2.7.7.-]
  128063528: cytoplasmic tRNA 2-thiolation protein 1 [K14168; EC 2.7.7.-]
  CTU2 (128063744): cytoplasmic tRNA 2-thiolation protein 2 [K14169]
